L-histidine biosynthesis in Magnetovibrio blakemorei

Class: Amino-acid biosynthesis. Proteins placed by automatic annotation (unreviewed entries).

Sub-pathway: L-histidine from 5-phospho-alpha-D-ribose 1-diphosphate
Step 1 of 9: ATP phosphoribosyltransferase (EC 2.4.2.17). Genes: hisG (BEN30_10465, A0A1E5Q7Q2)
  1-(5-phospho-beta-D-ribosyl)-ATP + diphosphate = 5-phospho-alpha-D-ribose 1-diphosphate + ATP [RHEA:18473]
Step 2 of 9: phosphoribosyl-ATP diphosphatase (EC 3.6.1.31). Genes: hisE (BEN30_16460, A0A1E5Q3U1)
  1-(5-phospho-beta-D-ribosyl)-ATP + H2O = 1-(5-phospho-beta-D-ribosyl)-5'-AMP + diphosphate + H(+) [RHEA:22828]
Step 3 of 9: phosphoribosyl-AMP cyclohydrolase (EC 3.5.4.19); phosphoribosyl-ATP diphosphatase (EC 3.6.1.31). Genes: hisI (BEN30_04780, A0A1E5QAR4)
  1-(5-phospho-beta-D-ribosyl)-5'-AMP + H2O = 1-(5-phospho-beta-D-ribosyl)-5-[(5-phospho-beta-D-ribosylamino)methylideneamino]imidazole-4-carboxamide [RHEA:20049]
  1-(5-phospho-beta-D-ribosyl)-ATP + H2O = 1-(5-phospho-beta-D-ribosyl)-5'-AMP + diphosphate + H(+) [RHEA:22828]
Step 4 of 9: 1-(5-phosphoribosyl)-5-[(5-phosphoribosylamino)methylideneamino]imidazole-4-carboxamide isomerase (EC 5.3.1.16). Genes: hisA (BEN30_16470, A0A1E5Q434)
  1-(5-phospho-beta-D-ribosyl)-5-[(5-phospho-beta-D-ribosylamino)methylideneamino]imidazole-4-carboxamide = 5-[(5-phospho-1-deoxy-D-ribulos-1-ylimino)methylamino]-1-(5-phospho-beta-D-ribosyl)imidazole-4-carboxamide [RHEA:15469]
Step 5 of 9: imidazole glycerol-phosphate synthase (EC 4.3.2.10). Genes: hisF (BEN30_16465, A0A1E5Q3N9), BEN30_12280 (A0A1E5Q6D0)
  5-[(5-phospho-1-deoxy-D-ribulos-1-ylimino)methylamino]-1-(5-phospho-beta-D-ribosyl)imidazole-4-carboxamide + L-glutamine = D-erythro-1-(imidazol-4-yl)glycerol 3-phosphate + 5-amino-1-(5-phospho-beta-D-ribosyl)imidazole-4-carboxamide + L-glutamate + H(+) [RHEA:24793]
Step 5 of 9: imidazole glycerol-phosphate synthase (EC 4.3.2.10); glutaminase (EC 3.5.1.2). Genes: hisH (BEN30_16475, A0A1E5Q3S7), hisH (BEN30_12275, A0A1E5Q6E0)
  5-[(5-phospho-1-deoxy-D-ribulos-1-ylimino)methylamino]-1-(5-phospho-beta-D-ribosyl)imidazole-4-carboxamide + L-glutamine = D-erythro-1-(imidazol-4-yl)glycerol 3-phosphate + 5-amino-1-(5-phospho-beta-D-ribosyl)imidazole-4-carboxamide + L-glutamate + H(+) [RHEA:24793]
  L-glutamine + H2O = L-glutamate + NH4(+) [RHEA:15889]
Step 6 of 9: imidazoleglycerol-phosphate dehydratase (EC 4.2.1.19). Genes: hisB (BEN30_16485, A0A1E5Q3X5)
  D-erythro-1-(imidazol-4-yl)glycerol 3-phosphate = 3-(imidazol-4-yl)-2-oxopropyl phosphate + H2O [RHEA:11040]
Step 7 of 9: histidinol-phosphate transaminase (EC 2.6.1.9). Genes: hisC (BEN30_01950, A0A1E5QC22)
  L-histidinol phosphate + 2-oxoglutarate = 3-(imidazol-4-yl)-2-oxopropyl phosphate + L-glutamate [RHEA:23744]
Step 8 of 9: histidinol-phosphatase (EC 3.1.3.15). Genes: BEN30_04145 (A0A1E5QB83)
  L-histidinol phosphate + H2O = L-histidinol + phosphate [RHEA:14465]
Step 9 of 9: histidinol dehydrogenase (EC 1.1.1.23). Genes: hisD (BEN30_10470, A0A1E5Q812)
  L-histidinol + 2 NAD(+) + H2O = L-histidine + 2 NADH + 3 H(+) [RHEA:20641]

Not placed at a step:
Other members. Genes: hisZ (BEN30_06755, A0A1E5QAB2)
